# Tryptophan metabolism - Terrirhizobium terrae
KEGG pathway asit00380
Organism: Terrirhizobium terrae (Prokaryotes > Bacteria > Alphaproteobacteria > Terrirhizobium)
Derived from the reference map by orthology, which does not show that the pathway is active here.
Class: Metabolism > Amino acid metabolism

## Reactions
  3-Hydroxyanthranilate => Cinnavalininate. 2 3-Hydroxyanthranilate + 4 Oxygen <=> Cinnavalininate + 2 Superoxide + 2 Hydrogen peroxide + 2 H+ (R02670, EC 1.11.1.21, 1.11.1.6). Catalysed by catalase: catE (N7E02_07555); catalase-peroxidase: katG (N7E02_03245).
  Indole-3-acetaldehyde => Indole-3-acetate. Indole-3-acetaldehyde + NAD+ + H2O <=> Indole-3-acetate + NADH + H+ (R02678, EC 1.2.1.3). Catalysed by aldehyde dehydrogenase (NAD+): N7E02_08745.
  2-Oxoadipate => Glutaryl-CoA. 2-Oxoadipate + CoA + NAD+ <=> Glutaryl-CoA + CO2 + NADH + H+ (R01933, EC 1.2.1.-). Catalysed by dihydrolipoyl dehydrogenase: lpdA (N7E02_12970), lpdA (N7E02_27030).
  Glutaryl-CoA => Crotonoyl-CoA. Glutaryl-CoA + Electron-transferring flavoprotein <=> Crotonoyl-CoA + Reduced electron-transferring flavoprotein + CO2 (R02488, EC 1.3.8.6). Catalysed by glutaryl-CoA dehydrogenase: N7E02_10530.
  Crotonoyl-CoA => (S)-3-Hydroxybutanoyl-CoA. (S)-3-Hydroxybutanoyl-CoA <=> Crotonoyl-CoA + H2O (R03026, EC 4.2.1.17). Catalysed by enoyl-CoA hydratase: N7E02_17655; 3-hydroxyacyl-CoA dehydrogenase / enoyl-CoA hydratase / 3-hydroxybutyryl-CoA epimerase: N7E02_18595.
  (S)-3-Hydroxybutanoyl-CoA => Acetoacetyl-CoA. (S)-3-Hydroxybutanoyl-CoA + NAD+ <=> Acetoacetyl-CoA + NADH + H+ (R01975, EC 1.1.1.35). Catalysed by 3-hydroxyacyl-CoA dehydrogenase / enoyl-CoA hydratase / 3-hydroxybutyryl-CoA epimerase: N7E02_18595.
  Acetoacetyl-CoA => Acetyl-CoA. 2 Acetyl-CoA <=> CoA + Acetoacetyl-CoA (R00238, EC 2.3.1.9). Catalysed by acetyl-CoA C-acetyltransferase: N7E02_02955, N7E02_18590.
  5-Hydroxyindoleacetaldehyde => 5-Hydroxyindoleacetate. 5-Hydroxyindoleacetaldehyde + NAD+ + H2O <=> 5-Hydroxyindoleacetate + H+ + NADH (R04903, EC 1.2.1.3). Catalysed by aldehyde dehydrogenase (NAD+): N7E02_08745.
